Organism: Megasphaera stantonii. Proteins placed by automatic annotation (unreviewed entries).

Member: aldose 1-epimerase (EC 5.1.3.3). Genes: DKB62_10125 (A0A346B198)
  alpha-D-glucose = beta-D-glucose [RHEA:10264]

Pathway: hexose metabolism (carbohydrate metabolism) in Megasphaera stantonii.
